Carbohydrate metabolism > sucrose metabolism > degradation > invertase activities > acid beta-fructofuranosidase (CWIN)
Carpinus fangiana, MapMan bin assignment (PLAZA 5.0)

Identifier: 3.1.4.1.1
Parent bin: Carbohydrate metabolism > sucrose metabolism > degradation > invertase activities

Genes assigned to this bin (3):
- Cfa016631
- Cfa003575
- Cfa021439
